ABC transporters - Qipengyuania psychrotolerans
KEGG pathway qps02010
Organism: Qipengyuania psychrotolerans (Prokaryotes > Bacteria > Alphaproteobacteria > Qipengyuania)
Derived from the reference map by orthology, which does not show that the pathway is active here.
Class: Environmental Information Processing > Membrane transport

[Interactions and regulation (reference wiring, genes placed by orthology)]
  Orthophosphate is linked to the complex of pstB + pstA + pstC + K3166_04750 [pstS] (relation type not given).
  Lipoprotein is linked to the complex of K3166_05505 [lolD] + K3166_05500 [lolC_E_F] (relation type not given).
  Lipopolysaccharide is linked to the complex of lptB + lptG + K3166_10260 [lptF] (relation type not given).
  Heme is linked to the complex of ccmA + K3166_09115 [ccmB] + ccmC (relation type not given).
  Betaine/Choline/L-Proline is linked to the complex of K3166_11490 [opuA] + K3166_11485 [opuC] (relation type not given).
  Oligopeptide is linked to K3166_00385 [oppA] (relation type not given).
  Phospholipid is linked to the complex of K3166_09515 [mlaF] + K3166_09520 [mlaE] + K3166_09510 [mlaD] (relation type not given).

[Genes]
  K3166_11485: ABC transporter permease/substrate-binding protein [K05845]
  K3166_11490: ATP-binding cassette domain-containing protein [K05847; EC 7.6.2.9]
  K3166_09510: MlaD family protein [K02067]
  K3166_09520: ABC transporter permease [K02066]
  K3166_09515: ATP-binding cassette domain-containing protein [K02065]
  K3166_04750: substrate-binding domain-containing protein [K02040]
  pstC (K3166_04745): phosphate ABC transporter permease subunit PstC [K02037]
  pstA (K3166_04740): phosphate ABC transporter permease PstA [K02038]
  pstB (K3166_04735): phosphate ABC transporter ATP-binding protein PstB [K02036; EC 7.3.2.1]
  K3166_00385: peptide ABC transporter substrate-binding protein [K15580]
  K3166_05500: lipoprotein-releasing ABC transporter permease subunit [K09808]
  K3166_05505: ABC transporter ATP-binding protein [K09810; EC 7.6.2.-]
  ccmC (K3166_07985): heme ABC transporter permease CcmC [K02195]
  K3166_09115: heme exporter protein CcmB [K02194]
  ccmA (K3166_09110): heme ABC exporter ATP-binding protein CcmA [K02193; EC 7.6.2.5]
  K3166_10260: LptF/LptG family permease [K07091]
  lptG (K3166_10265): LPS export ABC transporter permease LptG [K11720]
  lptB (K3166_00500): LPS export ABC transporter ATP-binding protein [K06861; EC 7.5.2.5]
  lptB (K3166_11870): LPS export ABC transporter ATP-binding protein [K06861; EC 7.5.2.5]
  K3166_11985: cell division protein [K09811]
  ftsE (K3166_11980): cell division ATP-binding protein FtsE [K09812]
  K3166_09855: ABC transporter ATP-binding protein/permease [K24821]
  K3166_00735: type I secretion system permease/ATPase [K12541]
  K3166_10150: type I secretion system permease/ATPase [K12541]
